Organism: Brachypodium distachyon
Source: MapMan bin assignment (PLAZA 5.0)

Genes assigned to this bin (4):
LOC100823399, LOC100828634, LOC100835030, LOC100838119

MapMan bin: Protein homeostasis > ubiquitin-proteasome system > ubiquitin-fold protein deconjugation > ubiquitin deconjugation > UBP deubiquitinase activities > deubiquitinase (UBP5/8-11)
Identifier: 19.2.3.1.1.3
Parent bin: Protein homeostasis > ubiquitin-proteasome system > ubiquitin-fold protein deconjugation > ubiquitin deconjugation > UBP deubiquitinase activities
